Heme biosynthesis in Thiosulfativibrio zosterae AkT22

Genome GCF_011398155.1 (Gammaproteobacteria); 13 of 14 orthologous groups present.

- GlnS, Glutamyl-tRNA synthetase (COG0008; EC 6.1.1.17): THMIRH_RS07245 (WP_173291455.1, 470 aa), THMIRH_RS08020 (WP_173291595.1, 554 aa)
- HemA, Glutamyl-tRNA reductase (COG0373; EC 1.2.1.70): THMIRH_RS10020 (WP_173291955.1, 419 aa)
- HemL, Glutamate-1-semialdehyde aminotransferase (COG0001; EC 5.4.3.8): THMIRH_RS05905 (WP_173291220.1, 426 aa)
- HemB, Delta-aminolevulinic acid dehydratase (porphobilinogen synthase) (COG0113; EC 4.2.1.24): THMIRH_RS10630 (WP_173292517.1, 335 aa)
- HemC, Porphobilinogen deaminase (COG0181; EC 2.5.1.61): THMIRH_RS00595 (WP_243831538.1, 314 aa)
- HemD, Uroporphyrinogen-III synthase (COG1587; EC 4.2.1.75): THMIRH_RS00600 (WP_173289745.1, 280 aa)
- HemE, Uroporphyrinogen-III decarboxylase (COG0407; EC 4.1.1.37): THMIRH_RS11285 (WP_173292188.1, 354 aa)
- HemF, Coproporphyrinogen III oxidase, oxygen-dependent (COG0408; EC 1.3.3.3): THMIRH_RS00050 (WP_173289515.1, 318 aa)
- HemN, Coproporphyrinogen III oxidase, SAM-dependent (COG0635; EC 1.3.98.3): THMIRH_RS00635 (WP_173289760.1, 382 aa), THMIRH_RS02970 (WP_173290612.1, 460 aa)
- FldA, Protoporphyrinogen IX dehydrogenase (menaquionone) (COG0716; EC 1.3.5.3): THMIRH_RS06300 (WP_173291287.1, 171 aa)
- HemJ, Protoporphyrinogen oxidase HemJ (COG1981; EC 1.3.99.-): THMIRH_RS05585 (WP_173291169.1, 140 aa)
- HemH, Protoheme ferro-lyase (ferrochelatase) (COG0276; EC 4.99.1.1): THMIRH_RS08740 (WP_173291725.1, 372 aa)
- CysG2, Siroheme synthase (precorrin-2 oxidase/ferrochelatase domain) (COG1648; EC 1.3.1.76): THMIRH_RS07540 (WP_173291509.1, 480 aa)
Not found in this genome: HemY (COG1232)
